rosmarinic acid biosynthesis II

Organism: Arabidopsis halleri
Source: AhalleriCyc enzyme list, placed on PMN pathways by enzyme name (computationally predicted pathway/genome database)

Reactions in order:
1. 5,6,7,8-tetrahydrobiopterin + L-tyrosine + dioxygen => L-dopa + 4a-hydroxy-L-erythro-5,6,7,8-tetrahydrobiopterin (EC 1.14.16.2; TYROSINE-3-MONOOXYGENASE-RXN)
   no enzyme is linked to this step in the database
2. L-dopa + 2-oxoglutarate <=> 3-(3,4-dihydroxyphenyl)pyruvate + L-glutamate (EC 2.6.1.49; 2.6.1.49-RXN)
   no enzyme is linked to this step in the database
3. 3-(3,4-dihydroxyphenyl)pyruvate + NAD(P)H + H+ => (R)-3-(3,4-dihydroxyphenyl)lactate + NAD(P)+ (EC 1.1.1.237; RXN-7632)
   no enzyme is linked to this step in the database
4. (R)-3-(3,4-dihydroxyphenyl)lactate + (E)-caffeoyl-CoA => rosmarinate + coenzyme A (EC 2.3.1.140; RXN-7633)
   enzyme: rosmarinic acid synthase, encoded by Ah7G11190

Genes (1): Ah7G11190

Identifier: PWY-5049
Pathway class: Rosmarinate Biosynthesis
Part of: superpathway of rosmarinic acid biosynthesis
Evidence in the reference record: computational

Summary (from the reference record of this pathway):
General background: Rosmarinic acid (RA) is an ester of caffeic acid and 3,4-dihydrophenyllactic acid and is widely spread in species of the Lamiaceae and Boraginaceae [PMID 12482446] but also occurs in lower plants such as ferns and hornworts [PMID 12721853]. RA biosynthesis has been first investigated in Mentha arvense and Mentha piperita [PMID 5484678] confirming the involvement of two parallel pathways for the making of rosmarinic acid. The metabolic origin for the formation of the two crucial compounds coumaroyl-CoA and 4-hydroxyphenyllactate was identified as L-phenylalanine and L-tyrosine, respectively. Further research led to the clarification of the biosynthetic route in Coleus blumei (syn. Solenostemon scutellarioides) [PMID 12482446]. About the pathway: The most experimental support for the RA biosynthesis has been obtained from species of the Lamiaceae family (Coleus blumei, Anchusa officinalis) elucidating the detailed enzymatic steps resulting in the formation of RA (rosmarinic acid biosynthesis I). However, several enzymes of this pathway possess the ability to convert different substrates with comparable efficiency indicating that the production of rosmarinic acid may also be accomplished via a pathway variant (this pathway). Two crucial steps in the RA biosynthetic route comprise the reduction of 4-hydroxyphenylpyruvate to 4-hydroxyphenyllactate (hydroxyphenylpyruvate reductase - [PMID 15284489]) and the subsequent connection of this RA intermediate with coumaroyl-CoA in a transesterification reaction catalyzed by rosmarinic acid synthase. In addition to their usual monohydroxylated substrates both enzymes convert readily the corresponding dihydroxylated substrates to 3,4-dihydroxyphenyllactic acid (DHPL) [PMID 15284489]and rosmarinic acid, respectively. The enzyme catalyzing the entry step into this potential pathway is tyrosine hydroxylase (EC 1.14.16.2) and has been purified from Portulaca grandiflora. The formation of L-3,4-dihydroxyphenylalanine (DOPA) can also be accomplished by the action of polyphenol oxidases (EC 1.10.3.1) (e.g. [PMID 7948897]). The following reaction (transamination to 3,4-dihydroxypyruvate) has been found to be occurring in animals and bacteria but remains to be validated for plants. It is not known precisely at what stage in the rosmarinic acid biosynthesis the two hydroxygroups in the 3- and 3'-position of the phenolic rings are introduced. At present the depicted pathway can not be ruled out but it is more likely that the major biogenesis of RA proceeds via the pathway described in rosmarinic acid biosynthesis I.
